EMBL GEMs Paenisporosarcina quisquiliarum SK 55, a genome-scale metabolic model of Paenisporosarcina quisquiliarum SK 55: subsystems with one or two reactions
The model file names no subsystems; reactions are grouped by the subsystem or pathway that their identifiers have in BiGG, VMH, KEGG or MetaCyc, so a group may be only a fragment of its pathway.

- 2-Oxoglutarate + H+ + Isochorismate -> 2-Succinyl-6-hydroxy-2,4-cyclohexadiene-1-carboxylate + CO2 + Pyruvate in the cytosol. 2 succinyl 6 hydroxy 2 4 cyclohexadiene 1 carboxylate synthase (EC 2.2.1.9, 2.5.1.64, 4.1.1.71), encoded by WP_090564463.1.
Subsystem: Ubiquinone and other terpenoid-quinone biosynthesis

- H+ [periplasm] + 3 Hydroxyphenylacetic acid [periplasm] -> H+ [cytosol] + 3 Hydroxyphenylacetic acid [cytosol]. HPA permease, encoded by WP_090564879.1.
- H+ + NADH + O2 + 3 Hydroxyphenylacetic acid -> H2O + NAD+ + 3-4-Dihydroxyphenylacetate in the cytosol. HPA monooxygenase (EC 1.14.14.9), encoded by WP_090562323.1 and WP_090564741.1.
Subsystem: Aromatic Acid Breakdown

- CoA + 3-Oxoadipyl-CoA -> Acetyl-CoA + Succinyl-CoA in the cytosol. 3-oxoadipyl-CoA thiolase (EC 2.3.1.174), encoded by WP_090561880.1 or WP_090568860.1.
Subsystem: Benzoate degradation

- 4-Aminobutanal + H2O + NADP+ -> 4-Aminobutanoate + 2 H+ + NADPH in the cytosol. 4-Aminobutyraldehyde:NAD+ oxidoreductase (EC 1.2.1.3), encoded by WP_090567596.1.
Subsystem: Urea cycle and metabolism of amino groups

- Acyl carrier protein + H2O -> Apoprotein + H+ + Pantetheine 4'-phosphate in the cytosol. [acyl-carrier-protein] phosphodiesterase (EC 3.1.4.14), encoded by WP_090565830.1.
Subsystem: Vitamins & Cofactor Biosynthesis

- CoA + H2O -> 2 H+ + Pantetheine 4'-phosphate + Adenosine 3',5'-bisphosphate in the cytosol. Acyl Carrier Protein Synthase (EC 3.6.1.-), encoded by WP_090568698.1.
- D-4'-Phosphopantothenate + CTP + L-Cysteine -> N-((R)-4-Phosphopantothenoyl)-L-cysteine + CDP + H+ + Phosphate in the cytosol. Phosphopantothenate-cysteine ligase (EC 6.3.2.5), encoded by WP_090563570.1.
Subsystem: Vitamins and Cofactor Biosynthesis

- ATP + CoA + Propionate (n-C3:0) -> AMP + Propanoyl-CoA + Diphosphate in the cytosol. Acetyl-CoA synthase (propionate) (EC 6.2.1.17), encoded by WP_090563364.1 or WP_090564313.1.
- ATP + Bicarbonate + Propanoyl-CoA -> ADP + H+ + (S)-Methylmalonyl-CoA + Phosphate in the cytosol. Propionyl-CoA carboxylase (EC 6.4.1.3), encoded by WP_090562861.1 or WP_090569551.1.
Subsystem: Propanoate metabolism

- CoA + NAD+ + R Acetoin -> Acetaldehyde + Acetyl-CoA + H+ + NADH in the cytosol. Acetoin dehydrogenase, encoded by WP_090564315.1 and WP_090564317.1 and WP_090564319.1.
Subsystem: Alternate Carbon, Butanediol Metabolism

- Acetyl phosphate + H2O -> Acetate + H+ + Phosphate in the cytosol. Acylphosphatase (2) (EC 3.6.1.7), encoded by WP_090561396.1.
Subsystem: Pyruvate Met

- DAMP + DATP <-> 2 DADP in the cytosol. Adenylate kinase (d form), encoded by WP_090567876.1.
Subsystem: Nucleotides

- 5-amino-1-(5-phospho-D-ribosyl)imidazole + ATP + CO2 + H2O -> 5-amino-1-(5-phospho-D-ribosyl)imidazole-4-carboxylate + ADP + 2 H+ + Phosphate in the cytosol. Phosphoribosylaminoimidazole carboxylase  ATP dependent, encoded by WP_090567971.1 and WP_090567974.1.
Subsystem: Purine metabolism (De novo)

- 2-Oxoglutarate + D-Alanine <-> D-Glutamate + Pyruvate in the cytosol. D-alanine transaminase (EC 2.6.1.21), encoded by WP_090564373.1.
Subsystem: Stickland Reaction

- 2-Demethylmenaquinone 8 + S-Adenosyl-L-methionine + H+ -> S-Adenosyl-L-homocysteine + Menaquinol 8 in the cytosol. S-adenosylmethione:2-demthylmenaquinone methyltransferase (menaquinone 8), no gene assigned.
Subsystem: Ubiquinone Biosynthesis

- Chorismate + Ammonium -> Anthranilate + H+ + H2O + Pyruvate in the cytosol. Anthranilate synthase 2 (EC 4.1.3.27), encoded by WP_090564384.1 and WP_090564386.1.
Subsystem: Phenylalanine, tyrosine and tryptophan biosynthesis

- D-Alanine + H2O + O2 -> Hydrogen peroxide + Ammonium + Pyruvate in the cytosol. D amino acid oxidase (EC 1.4.3.3), encoded by WP_090568317.1.
Subsystem: Other Amino Acid Metabolism

- 2-Dehydro-3-deoxy-D-gluconate [extracellular space] + H+ [extracellular space] <-> 2-Dehydro-3-deoxy-D-gluconate [cytosol] + H+ [cytosol]. 2-dehydro-3-deoxy-D-gluconate transport via proton symport, reversible, no gene assigned.
- H+ [extracellular space] + D-Sorbitol [extracellular space] -> H+ [cytosol] + D-Sorbitol [cytosol]. D sorbitol transport in via proton symport, no gene assigned.
Subsystem: Secondary transporters

- Dihydroneopterin -> Glycolaldehyde + 2 Amino 4 hydroxy 6 hydroxymethyl 7 8 dihydropteridine in the cytosol. Dihydroneopterin aldolase, encoded by WP_090570869.1.
- 4-Aminobenzoate + 2 Amino 4 hydroxy 6 hydroxymethyl 7 8 dihydropteridine -> Dihydropteroate + H2O in the cytosol. Dihydropteroate synthase, encoded by WP_090570902.1.
Subsystem: Folate biosynthesis

- O2 + 3-4-Dihydroxyphenylacetate -> H+ + 2-Hydroxy-5-carboxymethylmuconate-Semialdehyde in the cytosol. 3 4 dihydroxyphenylacetate 2 3 dioxygenase (EC 1.13.11.15), no gene assigned.
- H+ + 5-Carboxy-2-oxohept-3-enedioate -> CO2 + 2-Hydroxyhepta-2-4-dienedioate in the cytosol. 5 carboxy 2 oxohept 3 enedioate decarboxylation, encoded by WP_090563266.1.
Subsystem: 4 hydroxyphenylacetate catabolism

- GTP + 3 H2O -> Formate + 2 H+ + Diphosphate + 2 5 Diamino 6 hydroxy 4 5 phosphoribosylamino pyrimidine in the cytosol. GTP cyclohydrolase II, encoded by WP_090562336.1 or WP_090564073.1.
- H+ + H2O + 2 5 Diamino 6 hydroxy 4 5 phosphoribosylamino pyrimidine -> 5-Amino-6-(5'-phosphoribosylamino)uracil + Ammonium in the cytosol. Diaminohydroxyphosphoribosylaminopyrimidine deaminase, encoded by WP_090564071.1.
Subsystem: Riboflavin metabolism

- D-Fructose 1-phosphate <-> Dihydroxyacetone phosphate + D-Glyceraldehyde in the cytosol. D Fructose 1 phosphate D glyceraldehyde 3 phosphate lyase (EC 4.1.2.13), encoded by WP_090565664.1.
- NAD+ + D-Sorbitol -> D-Fructose + H+ + NADH in the cytosol. D sorbitol dehydrogenase  D fructose producing (EC 1.1.1.15), encoded by WP_090568845.1.
Subsystem: Fructose and mannose metabolism

- Formyl-CoA + H2O -> CoA + Formate + H+ in the cytosol. Formyl coa hydrolase (EC 3.1.2.10), no gene assigned.
Subsystem: Redox Metabolism

- Methanesulfonate + O2 + Flavin mononucleotide reduced -> Formaldehyde + FMN + H+ + H2O + Sulfite in the cytosol. FmnRD dependent monooxygenase  methanesulfonate, encoded by WP_090562177.1.
Subsystem: Phosphate and sulfur

- 2 Fe3+ [extracellular space] + Ubiquinol [cytosol] -> 2 Fe2+ [extracellular space] + 2 H+ [extracellular space] + Ubiquinone [cytosol]. Quinon:iron(III) oxidoreductase, no gene assigned.
- 2 H2 + NADP+ + Ferredoxin (oxidized form 4:2) <-> 3 H+ + NADPH + Ferredoxin (reduced form 4:2) in the cytosol. Ferredoxin NADPH linked hydrogenase, no gene assigned.
Subsystem: Energy Metabolism

- NADP+ + Reduced ferredoxin <-> H+ + NADPH + Oxidized ferredoxin in the cytosol. FRDO (EC 1.18.1.2), no gene assigned.
Subsystem: Respiratory chain

- Glycine + H+ + Lipoylprotein -> CO2 + S Aminomethyldihydrolipoylprotein in the cytosol. Glycine-cleavage complex (EC 1.4.4.2), encoded by WP_090563708.1 and WP_090563709.1.
Subsystem: Glycine, serine and threonine metabolism

- 5,6,7,8-Tetrahydrofolate + S Aminomethyldihydrolipoylprotein -> 5,10-Methylenetetrahydrofolate + Ammonium + Dihydrolipolprotein in the cytosol. Glycine cleavage complex (EC 2.1.2.10), encoded by WP_090563711.1.
Subsystem: One carbon pool by folate

- 4-Aminobutanoate [cytosol] + L-Glutamate [extracellular space] <-> L-Glutamate [cytosol] + 4-Aminobutanoate [extracellular space]. 4-aminobutyrate/glutamate antiport, no gene assigned.
- H+ [extracellular space] + Phenylpropanoate [extracellular space] <-> H+ [cytosol] + Phenylpropanoate [cytosol]. 3-phenylpropionate transport via proton symport, reversible, encoded by WP_090564161.1.
Subsystem: Putative Transporters

- (R)-S-Lactoylglutathione <-> Reduced glutathione + Methylglyoxal in the cytosol. Glyoxalase I; Ni-dependent (EC 4.4.1.5), no gene assigned.
- ATP + D-Ribulose 5-phosphate -> ADP + H+ + D-Ribulose 1,5-bisphosphate in the cytosol. Phosphoribulokinase (EC 2.7.1.19), encoded by WP_090564327.1.
Subsystem: Calvin cycle/Pentose phosphate pathway

- 2 Reduced glutathione + Hydrogen peroxide -> Oxidized glutathione + 2 H2O in the cytosol. Glutathione peridoxase (EC 1.11.1.9), encoded by WP_090565923.1.
Subsystem: Glutathione metabolism

- Hydroxymethylglutaryl CoA -> Acetoacetate + Acetyl-CoA in the cytosol. Hydroxymethylglutaryl-CoA lyase (EC 4.1.3.4), encoded by WP_090561882.1 or WP_090564773.1.
Subsystem: Terpenoid backbone biosynthesis

- Potassium [cytosol] + H+ [extracellular space] -> H+ [cytosol] + Potassium [extracellular space]. Potassium transport out via proton antiport, encoded by WP_090567153.1 or WP_090567156.1 or WP_090567162.1 or WP_090567165.1 or WP_090567168.1 or WP_090567171.1.
Subsystem: Channel-type facilitator

- H2O + Maltose -> 2 D-Glucose in the cytosol. Alpha glucosidase (EC 3.2.1.20), encoded by WP_090561300.1 or WP_090569828.1.
- Maltose + Phosphate -> D-Glucose + Beta D Glucose 1 phosphate in the cytosol. Maltose phosphorylase (EC 2.4.1.8), encoded by WP_090569479.1.
Subsystem: Starch and sucrose metabolism

- CoA + NAD+ + Propanal <-> H+ + NADH + Propanoyl-CoA in the cytosol. Methylmalonate-semialdehyde dehydrogenase (propanol) (EC 1.2.1.87), no gene assigned.
Subsystem: 1 2 Propanediol Catabolism

- H+ + 5,10-Methylenetetrahydrofolate + 2 NADH + Ferredoxin (oxidized form 4:2) <-> 5-Methyltetrahydrofolate + 2 NAD+ + Ferredoxin (reduced form 4:2) in the cytosol. 5,10-methylenetetrahydrofolate reductase (Ferredoxin) Electron bifurcating, no gene assigned.
Subsystem: Wood Ljungadhl Pathway

- H+ + Nicotinate + 5-Phospho-alpha-D-ribose 1-diphosphate -> Nicotinate D-ribonucleotide + Diphosphate in the cytosol. NAPRTase (EC 2.4.2.11), encoded by WP_090569821.1.
Subsystem: Nicotinate and nicotinamide metabolism

- ATP + H2O -> ADP + H+ + Phosphate in the cytosol. Nucleoside-triphosphatase (ATP) (EC 3.6.4.9), encoded by WP_090562700.1 or WP_090563846.1 or WP_090567949.1 or WP_090570845.1.
- ATP + H2O -> ADP + H+ + Phosphate in the cytosol. ATP maintenance requirement (EC 3.6.1.15, 3.6.1.3, 3.6.1.5), spontaneous (no gene).
Subsystem: Biomass and maintenance functions

- ATP + Diphosphate -> ADP + Inorganic triphosphate in the cytosol. Polyphosphate kinase, encoded by WP_090561545.1.
Subsystem: Respiration

- O2 + Pyridoxine -> Hydrogen peroxide + Pyridoxal in the cytosol. Pyridoxine oxidase (EC 1.4.3.5), no gene assigned.
Subsystem: Vitamin B6 metabolism

- 2 Hydrogen peroxide + Pyridoxamine -> 2 H2O + Ammonium + 0.5 O2 + Pyridoxal in the cytosol. Pyridoxal oxidase (EC 1.4.3.5), no gene assigned.
Subsystem: Pyridoxine Metabolism

- O2 + D-Ribulose 1,5-bisphosphate -> 2-Phosphoglycolate + 3-Phospho-D-glycerate + 2 H+ in the cytosol. Ribulose-bisphosphate carboxylase (EC 4.1.1.39), no gene assigned.
Subsystem: Carbon fixation

- ATP + D-Ribulose -> ADP + H+ + D-Ribulose 5-phosphate in the cytosol. RBK Dr (EC 2.7.1.16, 2.7.1.47), encoded by WP_090565510.1.
Subsystem: Pentose and glucuronate interconversions

- Phosphoenolpyruvate [cytosol] + D-Sorbitol [extracellular space] -> Pyruvate [cytosol] + D-Sorbitol 6-phosphate [cytosol]. D-sorbitol transport via PEP:Pyr PTS, no gene assigned.
Subsystem: PEP-dependent transporter

- ATP [cytosol] + H2O [cytosol] + Succinate [extracellular space] -> ADP [cytosol] + H+ [cytosol] + Phosphate [cytosol] + Succinate [cytosol]. Succinate transport via ABC system, encoded by WP_090565375.1.
Subsystem: SUCC transport

- ATP [cytosol] + H2O [cytosol] + Sucrose [extracellular space] -> ADP [cytosol] + H+ [cytosol] + Phosphate [cytosol] + Sucrose [cytosol]. Sucrose transport in via ABC transport, no gene assigned.
Subsystem: SUC transport

- Hydrogen peroxide + Reduced thioredoxin -> 2 H2O + Oxidized thioredoxin in the cytosol. Hydrogen peroxide reductase (thioredoxin) (EC 1.11.1.16), encoded by WP_090564124.1 and WP_090568515.1.
Subsystem: Cofactor and Prosthetic Group Metabolism

- ATP [cytosol] + H2O [cytosol] + L-Threonine [extracellular space] -> ADP [cytosol] + H+ [cytosol] + Phosphate [cytosol] + L-Threonine [cytosol]. L-threonine transport via ABC system, encoded by WP_090561527.1 and WP_090561529.1 and WP_090561531.1 and WP_090561533.1 and WP_090563499.1.
Subsystem: ATP-driven transport

- H2O + Thiamin -> 4-Amino-5-hydroxymethyl-2-methylpyrimidine + 4-Methyl-5-(2-hydroxyethyl)-thiazole + H+ in the cytosol. Thiaminase (EC 3.5.99.2), encoded by WP_090567476.1.
Subsystem: Thiamine metabolism

- 2-Oxoglutarate + L-Tryptophan <-> L-Glutamate + Indolepyruvate in the cytosol. Tryptophan transaminase (EC 2.6.1.27), encoded by WP_090565186.1 or WP_090570509.1.
Subsystem: Tryptophan metabolism

- H2O + UDP-N-acetyl-D-glucosamine -> N-Acetyl-D-mannosamine + H+ + UDP in the cytosol. UDP-N-acetyl-D-glucosamine 2-epimerase (Hydrolysis) (EC 5.1.3.7), encoded by WP_090563448.1 or WP_090567567.1.
Subsystem: Aminosugar metabolism

- 2 H+ + H2O + Urea -> CO2 + 2 Ammonium in the cytosol. Urease (EC 3.5.1.5), no gene assigned.
Subsystem: UREA CYCLE